Lelliottia_amnigena_S16_bc16_testmultiplegenomes (TheMEMOLab/SalmonMicrobialGenomeAtlas_SMGA): Propanoate metabolism
Organism: Lelliottia amnigena
6 reactions and 14 genes.

reaction | equation | compartment | EC | gene rule | PMID
AACOAT: Acetoacetyl Coenzyme A:Acetate Coa-Transferase | Acetoacetate + ATP + CoA → Acetoacetyl-CoA + AMP + Diphosphate | cytosol | 6.2.1.16 | Lelliottia_amnigena_S16_bc16__testmultiplegenomes.RAST.CDS.350 or Lelliottia_amnigena_S16_bc16__testmultiplegenomes.RAST.CDS.4511 or Lelliottia_amnigena_S16_bc16__testmultiplegenomes.RAST.CDS.351 | -
ACOAR: Acylyl-CoA reductase | H+ + NADPH + acryloyl-CoA(4-) ⇌ NADP+ + Propanoyl-CoA | cytosol | - | Lelliottia_amnigena_S16_bc16__testmultiplegenomes.RAST.CDS.2921 | -
PTA2: Phosphate acetyltransferase | phosphate + Propanoyl-CoA → CoA + Propanoyl phosphate | cytosol | 2.3.1.222, 2.3.1.8 | Lelliottia_amnigena_S16_bc16__testmultiplegenomes.RAST.CDS.3912 | -
PPAKr: Propionate kinase | ADP + Propanoyl phosphate ⇌ ATP + Propionate | cytosol | 2.7.2.15 | Lelliottia_amnigena_S16_bc16__testmultiplegenomes.RAST.CDS.3069 | -
MICITDr: 2-Methylisocitrate Dehydratase | (Z)-but-2-ene-1,2,3-tricarboxylate + H2O ⇌ (2S,3R)-3-hydroxybutane-1,2,3-tricarboxylate | cytosol | 4.2.1.99 | Lelliottia_amnigena_S16_bc16__testmultiplegenomes.RAST.CDS.4699 or Lelliottia_amnigena_S16_bc16__testmultiplegenomes.RAST.CDS.1643 or Lelliottia_amnigena_S16_bc16__testmultiplegenomes.RAST.CDS.4698 | -
OBTFL: 2-Oxobutanoate formate lyase | 2-Oxobutanoate + CoA → Formate + Propanoyl-CoA | cytosol | 2.3.1, 2.3.1.54 | (Lelliottia_amnigena_S16_bc16__testmultiplegenomes.RAST.CDS.883 or Lelliottia_amnigena_S16_bc16__testmultiplegenomes.RAST.CDS.977 or Lelliottia_amnigena_S16_bc16__testmultiplegenomes.RAST.CDS.975 or Lelliottia_amnigena_S16_bc16__testmultiplegenomes.RAST.CDS.976 or Lelliottia_amnigena_S16_bc16__testmultiplegenomes.RAST.CDS.3070) or Lelliottia_amnigena_S16_bc16__testmultiplegenomes.RAST.CDS.3070 | -